Glycine and Serine Metabolism in Sandarakinorhabdus limnophila DSM 17366
Subsystem of EMBL GEMs Sandarakinorhabdus limnophila DSM 17366, a genome-scale metabolic model of Sandarakinorhabdus limnophila DSM 17366. It holds 8 reactions and 8 genes.
The model file names no subsystems; reactions are grouped by the subsystem or pathway that their identifiers have in BiGG, VMH, KEGG or MetaCyc, so a group may be only a fragment of its pathway.

- ATP + (R)-Glycerate -> D-Glycerate 2-phosphate + ADP + H+ in the cytosol. Glycerate kinase (EC 2.7.1.31), no gene assigned.
- 3-Phospho-D-glycerate + Nicotinamide adenine dinucleotide -> 3-Phosphohydroxypyruvate + H+ + Nicotinamide adenine dinucleotide - reduced in the cytosol. Phosphoglycerate dehydrogenase (EC 1.1.1.95), encoded by serA [WP_022680627_1].
- 3-Phosphohydroxypyruvate + L-Glutamate -> 2-Oxoglutarate + O-Phospho-L-serine in the cytosol. Phosphoserine transaminase (EC 2.6.1.52), encoded by G566_RS0110490 [WP_022680628_1].
- H2O + O-Phospho-L-serine -> Phosphate + L-Serine in the cytosol. Phosphoserine phosphatase (L-serine) (EC 3.1.3.3), encoded by serB [WP_029131200_1] or WP_084706789.1.
- L-Serine + 5,6,7,8-Tetrahydrofolate <-> Glycine + H2O + 5,10-Methylenetetrahydrofolate in the cytosol. Glycine hydroxymethyltransferase, reversible (EC 2.1.2.1), encoded by glyA [WP_022679783_1].
- Acetyl-CoA + Glycine <-> L-2-Amino-3-oxobutanoate + Coenzyme A in the cytosol. Glycine C-acetyltransferase (EC 2.3.1.37), encoded by spt [WP_022680892_1].
- L-Serine -> Ammonium + Pyruvate in the cytosol. L-serine deaminase (EC 4.3.1.19), encoded by G566_RS0106300 [WP_022679830_1] or G566_RS0109845 [WP_022680506_1].
- D-Serine -> Ammonium + Pyruvate in the cytosol. D-serine deaminase (EC 4.3.1.18), encoded by G566_RS0109845 [WP_022680506_1].

Genes: glyA, spt, serA, G566_RS0110490, serB, WP_084706789.1, G566_RS0109845, G566_RS0106300